A KEGG organism pathway
Organism: Kitasatospora aureofaciens (Prokaryotes > Bacteria > Actinomycetota > Kitasatospora)
Genes are placed on KEGG's reference pathway by orthology. The organism may not use every step.

Genes:
- B6264_14710: DNA helicase PcrA [K03657; EC 5.6.2.4]
- B6264_07640: ATP-dependent DNA helicase [K03657; EC 5.6.2.4]
- B6264_07695: ATP-dependent DNA helicase [K03657; EC 5.6.2.4]
- B6264_08100: exodeoxyribonuclease VII large subunit [K03601; EC 3.1.11.6]
- B6264_08110: exodeoxyribonuclease VII small subunit [K03602; EC 3.1.11.6]
- B6264_05185: hypothetical protein [K03111]
- B6264_11605: single-stranded DNA-binding protein [K03111]
- B6264_19350: DNA polymerase III subunit alpha [K02337; EC 2.7.7.7]
- B6264_11455: DNA polymerase III subunit beta [K02338; EC 2.7.7.7]
- B6264_12545: DNA polymerase III subunit gamma and tau [K02343; EC 2.7.7.7]
- B6264_17360: DNA polymerase III subunit delta [K02340; EC 2.7.7.7]
- B6264_12875: DNA polymerase III subunit delta' [K02341; EC 2.7.7.7]
- B6264_13635: DNA polymerase III subunit epsilon [K02342; EC 2.7.7.7]
- B6264_03840: DNA polymerase III subunit epsilon [K02342; EC 2.7.7.7]
- B6264_19880: DNA polymerase III subunit epsilon [K02342; EC 2.7.7.7]
- B6264_21590: 3'-5' exonuclease [K02342; EC 2.7.7.7]
- B6264_06490: DNA ligase (NAD(+)) LigA [K01972; EC 6.5.1.2]

The pathway described above: Mismatch repair - Kitasatospora aureofaciens
KEGG pathway kau03430
Class: Genetic Information Processing > Replication and repair
